MapMan bin: Multi-process regulation > calcium-dependent signalling > calcium sensor and kinase (CPK)
Species: Setaria viridis
Database: MapMan bin assignment (PLAZA 5.0)
Identifier: 27.7.4
Parent bin: Multi-process regulation > calcium-dependent signalling

Genes assigned to this bin (29):
LOC117863189, Sevir.2G341700, LOC117864237, LOC117847320, LOC117837181, LOC117835107, LOC117840180, LOC117843719, LOC117836810, LOC117848212, LOC117845436, LOC117838698, LOC117866464, LOC117856948, LOC117864103, LOC117847830, LOC117858382, LOC117833245, LOC140220026, LOC117843568, LOC117860600, LOC117840496, LOC117865687, LOC117845656, LOC117847900,
LOC117848549, LOC117849881, LOC117857533, LOC117866524
